Organism: Pantoea rodasii. Proteins placed by automatic annotation (unreviewed entries).

Sub-pathway: dimethylallyl diphosphate from (2E)-4-hydroxy-3-methylbutenyl diphosphate
Step 1 of 1: 4-hydroxy-3-methylbut-2-enyl diphosphate reductase (EC 1.17.7.4). Genes: ispH (PRCB_26605, A0A2M9W586)
  dimethylallyl diphosphate + 2 oxidized [2Fe-2S]-[ferredoxin] + H2O = (2E)-4-hydroxy-3-methylbut-2-enyl diphosphate + 2 reduced [2Fe-2S]-[ferredoxin] + 2 H(+) [RHEA:24825]
  isopentenyl diphosphate + 2 oxidized [2Fe-2S]-[ferredoxin] + H2O = (2E)-4-hydroxy-3-methylbut-2-enyl diphosphate + 2 reduced [2Fe-2S]-[ferredoxin] + 2 H(+) [RHEA:24488]

Sub-pathway: dimethylallyl diphosphate from isopentenyl diphosphate
Step 1 of 1: isopentenyl-diphosphate Delta-isomerase (EC 5.3.3.2). Genes: idi (PRCB_15340, A0A2M9WB63)
  isopentenyl diphosphate = dimethylallyl diphosphate [RHEA:23284]

Pathway: dimethylallyl diphosphate biosynthesis (isoprenoid biosynthesis) in Pantoea rodasii.
